AMP biosynthesis via salvage pathway in Bifidobacterium catulorum

Class: Purine metabolism. Proteins placed by automatic annotation (unreviewed entries).

Sub-pathway: AMP from ADP
Step 1 of 1: adenylate kinase (EC 2.7.4.3). Genes: adk (DF200_03930, A0A2U2MTQ1)
  AMP + ATP = 2 ADP [RHEA:12973]

Sub-pathway: AMP from adenine
Step 1 of 1: adenine phosphoribosyltransferase (EC 2.4.2.7). Genes: apt (DF200_00480, A0A2U2MV76)
  AMP + diphosphate = 5-phospho-alpha-D-ribose 1-diphosphate + adenine [RHEA:16609]
